Lipoprotein biosynthesis (signal peptide cleavage) in Rhodanobacter fulvus Jip2

Class: Protein modification. Proteins placed by automatic annotation (unreviewed entries).

Other members. Genes: lspA (UU9_10659, I4VNY9)
